Glycolysis in Peribacillus loiseleuriae

Class: Carbohydrate degradation. Proteins placed by automatic annotation (unreviewed entries).

Sub-pathway: D-glyceraldehyde 3-phosphate and glycerone phosphate from D-glucose
Step 2 of 4: glucose-6-phosphate isomerase (EC 5.3.1.9). Genes: AC625_11000 (A0A0K9GTI9), pgi (AC625_20775, A0A0K9GYH8)
  alpha-D-glucose 6-phosphate = beta-D-fructose 6-phosphate [RHEA:11816]
Step 3 of 4: 6-phosphofructokinase (EC 2.7.1.11). Genes: pfkA (AC625_23810, A0A0K9G8X5), pfkA (AC625_09760, A0A0K9GT37), pfkA (AC625_10960, A0A0K9GTH1), pfkA (AC625_18200, A0A0K9GXA0)
  beta-D-fructose 6-phosphate + ATP = beta-D-fructose 1,6-bisphosphate + ADP + H(+) [RHEA:16109]

Sub-pathway: D-glyceraldehyde 3-phosphate from glycerone phosphate
Step 1 of 1: triose-phosphate isomerase (EC 5.3.1.1). Genes: tpiA (AC625_21415, A0A0K9GYG4)
  D-glyceraldehyde 3-phosphate = dihydroxyacetone phosphate [RHEA:18585]

Sub-pathway: pyruvate from D-glyceraldehyde 3-phosphate
Step 2 of 5: phosphoglycerate kinase (EC 2.7.2.3). Genes: pgk (AC625_21420, A0A0K9GYT4)
  (2R)-3-phosphoglycerate + ATP = (2R)-3-phospho-glyceroyl phosphate + ADP [RHEA:14801]
Step 3 of 5: phosphoglycerate mutase (2,3-diphosphoglycerate-dependent) (EC 5.4.2.11); phosphoglycerate mutase (2,3-diphosphoglycerate-independent) (EC 5.4.2.12). Genes: gpmI (AC625_21410, A0A0K9GYP4)
  (2R)-2-phosphoglycerate = (2R)-3-phosphoglycerate [RHEA:15901]
Step 4 of 5: phosphopyruvate hydratase (EC 4.2.1.11). Genes: eno (AC625_21405, A0A0K9GZR4)
  (2R)-2-phosphoglycerate = phosphoenolpyruvate + H2O [RHEA:10164]
Step 5 of 5: pyruvate kinase (EC 2.7.1.40). Genes: AC625_18195 (A0A0K9GX79)
  pyruvate + ATP = phosphoenolpyruvate + ADP + H(+) [RHEA:18157]

Not placed at a step:
Other members. Genes: AC625_16895 (A0A0K9GWI2)
